Organism: Alysiella filiformis DSM 16848. Proteins placed by automatic annotation (unreviewed entries).

Member: anhydro-N-acetylmuramic acid kinase (EC 2.7.1.170). Genes: anmK (SAMN02746062_00073, A0A286E1U1)
  1,6-anhydro-N-acetyl-beta-muramate + ATP + H2O = N-acetyl-D-muramate 6-phosphate + ADP + H(+) [RHEA:24952]
Member: UDP-N-acetylmuramate L-alanyl-gamma-D-glutamyl-meso-2,6-diaminoheptanedioate ligase (EC 6.3.2.45). Genes: mpl (SAMN02746062_00113, A0A286E202)
  UDP-N-acetyl-alpha-D-muramate + L-alanyl-gamma-D-glutamyl-meso-2,6-diaminopimelate + ATP = UDP-N-acetyl-alpha-D-muramoyl-L-alanyl-gamma-D-glutamyl-meso-2,6-diaminopimelate + ADP + phosphate + H(+) [RHEA:29563]
Other members. Genes: nagZ (SAMN02746062_02349, A0A286EWK1)

Pathway: peptidoglycan recycling (cell wall biogenesis) in Alysiella filiformis DSM 16848.
